Starch and sucrose metabolism - Galendromus occidentalis (western predatory mite)
KEGG pathway goe00500
Organism: Galendromus occidentalis (western predatory mite) (Eukaryotes > Animals > other Arthropods > Chelicerates)
Derived from the reference map by orthology, which does not show that the pathway is active here.
Class: Metabolism > Carbohydrate metabolism

Glycogen degradation, glycogen => glucose-6P (module M00855, complete in this genome):
1) Starch => D-Glucose 1-phosphate. Starch + Orthophosphate <=> Amylose + D-Glucose 1-phosphate (R02111, EC 2.4.1.1). Catalysed by glycogen phosphorylase: Glyp (100904957); glycogen debranching enzyme: 100901005, 100904378.
2) D-Glucose 1-phosphate <=> D-Glucose 6-phosphate (R08639, EC 5.4.2.2). Catalysed by phosphoglucomutase: Pgm1 (100903408).

Glycogen biosynthesis, glucose-1P => glycogen/starch (module M00854, partly present):
1) D-Glucose 1-phosphate => UDP-glucose. UTP + D-Glucose 1-phosphate <=> Diphosphate + UDP-glucose (R00289, EC 2.7.7.9). Catalysed by UTP--glucose-1-phosphate uridylyltransferase: 100905113, 100907163.
2) UDP-glucose => Amylose. UDP-glucose + Amylose <=> UDP + Amylose (R00292, EC 2.4.1.11). Catalysed by glycogen synthase: 100897320, GlyS (100903056).
3) From the substrate of step 1: D-Glucose 1-phosphate => ADP-glucose. Reaction R00948. No gene is listed for this step.
4) ADP-glucose => Amylose. Reaction R02421. No gene is listed for this step.
5) Amylose <=> Starch (R02110, EC 2.4.1.18). Catalysed by 1,4-alpha-glucan branching enzyme: AGBE (100899581).

Further reactions:
D-Glucose => D-Glucose 6-phosphate. ATP + D-Glucose <=> ADP + D-Glucose 6-phosphate (R00299, EC 2.7.1.1). Catalysed by hexokinase: Hex-A (100907764).
D-Glucose 6-phosphate => D-Glucose. D-Glucose 6-phosphate + H2O <=> D-Glucose + Orthophosphate (R00303, EC 3.1.3.9). Catalysed by glucose-6-phosphatase: G6P (100898619).
D-Glucose 6-phosphate <=> D-Fructose 6-phosphate (R00771, EC 5.3.1.9). Catalysed by glucose-6-phosphate isomerase: Pgi (100899514).
Starch <=> Dextrin + Maltose (R02112, EC 3.2.1.1). Catalysed by alpha-amylase: 100909116.
Maltose => D-Glucose. Maltose + H2O <=> 2 D-Glucose (R00028, EC 3.2.1.20). Catalysed by lysosomal alpha-glucosidase: 100897203, 100898996, 100899953, 100902769, 100905668.
Maltodextrin => Maltose. Maltodextrin + H2O <=> Maltose (R11262, EC 3.2.1.1). Catalysed by alpha-amylase: 100909116.
Sucrose => D-Glucose + D-Fructose. Sucrose + H2O <=> D-Fructose + D-Glucose (R00801, EC 3.2.1.20). Catalysed by lysosomal alpha-glucosidase: 100897203, 100898996, 100899953, 100902769, 100905668.
D-Fructose => D-Fructose 6-phosphate. ATP + D-Fructose <=> ADP + D-Fructose 6-phosphate (R00760, EC 2.7.1.1). Catalysed by hexokinase: Hex-A.

Other genes on the map:
Pgm2a (100900456): phosphoglucomutase-2 [K15779; EC 5.4.2.2, 5.4.2.7]

Modules complete in this genome:
Glycogen degradation, glycogen => glucose-6P (M00855)
